A KEGG organism pathway
Organism: Caballeronia insecticola (Prokaryotes > Bacteria > Betaproteobacteria > Caballeronia)
The steps and any description are KEGG's general ones. This genome's genes are matched to them by orthology.

Reaction sequence 1:
1) Pyruvate + Thiamin diphosphate => 2-(alpha-Hydroxyethyl)thiamine diphosphate. Pyruvate + Thiamin diphosphate <=> 2-(alpha-Hydroxyethyl)thiamine diphosphate + CO2 (R00014, EC 1.2.4.1). Catalysed by pyruvate dehydrogenase E1 component: aceE (BRPE64_ACDS10210), aceE (BRPE64_BCDS09720).
2) 2-(alpha-Hydroxyethyl)thiamine diphosphate + Enzyme N6-(lipoyl)lysine <=> [Dihydrolipoyllysine-residue acetyltransferase] S-acetyldihydrolipoyllysine + Thiamin diphosphate (R03270, EC 1.2.4.1). Catalysed by pyruvate dehydrogenase E1 component: aceE.
3) [Dihydrolipoyllysine-residue acetyltransferase] S-acetyldihydrolipoyllysine <=> Acetyl-CoA + Enzyme N6-(dihydrolipoyl)lysine. Acetyl-CoA + Enzyme N6-(dihydrolipoyl)lysine <=> CoA + [Dihydrolipoyllysine-residue acetyltransferase] S-acetyldihydrolipoyllysine (R02569, EC 2.3.1.12). Catalysed by pyruvate dehydrogenase E2 component (dihydrolipoyllysine-residue acetyltransferase): aceF (BRPE64_ACDS10220), BRPE64_DCDS00160, BRPE64_ECDS00180.
- Alternative to steps 1-3: Pyruvate => Acetyl-CoA. Pyruvate + CoA + NAD+ <=> Acetyl-CoA + CO2 + NADH + H+ (R00209, EC 1.2.1.104). Catalysed by pyruvate dehydrogenase E1 component: aceE; dihydrolipoyl dehydrogenase: BRPE64_ACDS10230, BRPE64_ACDS16640, BRPE64_BCDS01880, BRPE64_BCDS06060, BRPE64_DCDS12120, BRPE64_ECDS00190; pyruvate dehydrogenase E2 component (dihydrolipoyllysine-residue acetyltransferase): aceF, BRPE64_DCDS00160, BRPE64_ECDS00180.
4) Enzyme N6-(dihydrolipoyl)lysine <=> Enzyme N6-(lipoyl)lysine. Enzyme N6-(dihydrolipoyl)lysine + NAD+ <=> Enzyme N6-(lipoyl)lysine + NADH + H+ (R07618, EC 1.8.1.4). Catalysed by dihydrolipoyl dehydrogenase: BRPE64_ACDS10230, BRPE64_ACDS16640, BRPE64_BCDS01880, BRPE64_BCDS06060, BRPE64_DCDS12120, BRPE64_ECDS00190.

Reaction sequence 2:
1) Acetyl-CoA <=> Acetyl phosphate. Acetyl-CoA + Orthophosphate <=> CoA + Acetyl phosphate (R00230, EC 2.3.1.8). Catalysed by phosphate acetyltransferase: BRPE64_CCDS00680, BRPE64_DCDS09880.
2) Acetyl phosphate <=> Acetate. ATP + Acetate <=> ADP + Acetyl phosphate (R00315, EC 2.7.2.1). Catalysed by acetate kinase: ackA (BRPE64_BCDS06420), BRPE64_DCDS09870.

Reaction sequence 3:
1) Phosphoenolpyruvate + CO2 => Oxaloacetate. Orthophosphate + Oxaloacetate <=> H2O + Phosphoenolpyruvate + CO2 (R00345, EC 4.1.1.31). Catalysed by phosphoenolpyruvate carboxylase: ppc (BRPE64_ACDS06830).
2) Oxaloacetate <=> (S)-Malate. (S)-Malate + NAD+ <=> Oxaloacetate + NADH + H+ (R00342, EC 1.1.1.37). Catalysed by malate dehydrogenase: mdh (BRPE64_BCDS12990).

Further reactions:
- (S)-Malate <=> Pyruvate + CO2. (S)-Malate + NADP+ <=> Pyruvate + CO2 + NADPH + H+ (R00216, EC 1.1.1.40). Catalysed by malate dehydrogenase (oxaloacetate-decarboxylating)(NADP+): maeB (BRPE64_ACDS23430), BRPE64_ACDS26190, BRPE64_CCDS02200.
- Pyruvate <=> Phosphoenolpyruvate. ATP + Pyruvate + H2O <=> AMP + Phosphoenolpyruvate + Orthophosphate (R00199, EC 2.7.9.2). Catalysed by pyruvate, water dikinase: BRPE64_ACDS12070.
- Phosphoenolpyruvate => Pyruvate. ATP + Pyruvate <=> ADP + Phosphoenolpyruvate (R00200, EC 2.7.1.40). Catalysed by pyruvate kinase: BRPE64_ACDS04920, BRPE64_DCDS10030.
- Acetyl phosphate => Acetate. Acetyl phosphate + H2O <=> Acetate + Orthophosphate (R00317, EC 3.6.1.7). Catalysed by acylphosphatase: BRPE64_BCDS01030.
- Acetate <=> Acetyl adenylate. ATP + Acetate <=> Diphosphate + Acetyl adenylate (R00316, EC 6.2.1.1). Catalysed by acetyl-CoA synthetase: BRPE64_ACDS10530, BRPE64_BCDS02730, BRPE64_DCDS01300.
- Acetyl adenylate <=> Acetyl-CoA. Acetyl adenylate + CoA <=> AMP + Acetyl-CoA (R00236, EC 6.2.1.1). Catalysed by acetyl-CoA synthetase: BRPE64_ACDS10530, BRPE64_BCDS02730, BRPE64_DCDS01300.
- Acetyl-CoA => Acetoacetyl-CoA. 2 Acetyl-CoA <=> CoA + Acetoacetyl-CoA (R00238, EC 2.3.1.9). Catalysed by acetyl-CoA C-acetyltransferase: BRPE64_ACDS00980, BRPE64_ACDS15610, BRPE64_ACDS15660, yfcY (BRPE64_ACDS16560), BRPE64_BCDS13410, BRPE64_CCDS03180, BRPE64_DCDS12180, BRPE64_ECDS03050.
- Acetyl-CoA => (S)-Malate. (S)-Malate + CoA <=> Acetyl-CoA + H2O + Glyoxylate (R00472, EC 2.3.3.9). Catalysed by malate synthase: aceB (BRPE64_ACDS11500), glcB (BRPE64_DCDS02350).
- Pyruvate => Acetate. Pyruvate + Ubiquinone + H2O <=> Acetate + Ubiquinol + CO2 (R03145, EC 1.2.5.1). Catalysed by pyruvate dehydrogenase (quinone): BRPE64_CCDS03420, BRPE64_DCDS05360.
- Acetyl-CoA => Malonyl-CoA. ATP + Acetyl-CoA + HCO3- <=> ADP + Orthophosphate + Malonyl-CoA (R00742, EC 6.4.1.2). Catalysed by acetyl-CoA carboxylase, biotin carboxylase subunit: accC (BRPE64_ACDS23690); acetyl-CoA carboxylase carboxyl transferase subunit alpha: accA (BRPE64_ACDS17830); acetyl-CoA carboxylase carboxyl transferase subunit beta: accD (BRPE64_BCDS12780); acetyl-CoA carboxylase biotin carboxyl carrier protein: accB (BRPE64_ACDS23680).
- Acetyl-CoA => alpha-Isopropylmalate. alpha-Isopropylmalate + CoA <=> Acetyl-CoA + 3-Methyl-2-oxobutanoic acid + H2O (R01213, EC 2.3.3.13). Catalysed by 2-isopropylmalate synthase: BRPE64_ACDS02300, BRPE64_ACDS17610.
- (R)-Lactate => Pyruvate. (R)-Lactate + 2 Ferricytochrome c <=> Pyruvate + 2 Ferrocytochrome c + 2 H+ (R00197, EC 1.1.2.4). Catalysed by D-lactate dehydrogenase (cytochrome): BRPE64_ACDS03870.
- (R)-Lactate <=> Pyruvate. (R)-Lactate + NAD+ <=> Pyruvate + NADH + H+ (R00704, EC 1.1.1.28). Catalysed by D-lactate dehydrogenase: BRPE64_DCDS09940.
- Phosphoenolpyruvate => Pyruvate. Nucleoside triphosphate + Pyruvate <=> NDP + Phosphoenolpyruvate (R02320, EC 2.7.1.40). Catalysed by pyruvate kinase: BRPE64_ACDS04920, BRPE64_DCDS10030.
- Oxaloacetate <=> Phosphoenolpyruvate. GTP + Oxaloacetate <=> GDP + Phosphoenolpyruvate + CO2 (R00431, EC 4.1.1.32). Catalysed by phosphoenolpyruvate carboxykinase (GTP): BRPE64_ACDS00190.
- Oxaloacetate <=> Phosphoenolpyruvate. ITP + Oxaloacetate <=> IDP + Phosphoenolpyruvate + CO2 (R00726, EC 4.1.1.32). Catalysed by phosphoenolpyruvate carboxykinase (GTP): BRPE64_ACDS00190.
- (S)-Malate <=> Fumarate. (S)-Malate <=> Fumarate + H2O (R01082, EC 4.2.1.2). Catalysed by fumarate hydratase, class I: BRPE64_ACDS10500; fumarate hydratase, class II: BRPE64_ACDS20200, BRPE64_CCDS05970.
- (S)-Lactate => Pyruvate. (S)-Lactate + 2 Ferricytochrome c <=> Pyruvate + 2 Ferrocytochrome c + 2 H+ (R00196, EC 1.1.2.3). Catalysed by L-lactate dehydrogenase (cytochrome): lldD (BRPE64_CCDS06780).
- Ethanol <=> Acetaldehyde. Ethanol + NADP+ <=> Acetaldehyde + NADPH + H+ (R00746, EC 1.1.1.2). Catalysed by alcohol dehydrogenase (NADP+): BRPE64_DCDS08850; alcohol dehydrogenase (NADP+): yahK (BRPE64_DCDS11510).
- Acetaldehyde <=> Acetate. Acetaldehyde + NAD+ + H2O <=> Acetate + NADH + H+ (R00710, EC 1.2.1.3). Catalysed by aldehyde dehydrogenase (NAD+): BRPE64_ACDS21080, BRPE64_BCDS02370, BRPE64_BCDS07470, BRPE64_CCDS00220, BRPE64_CCDS06450, BRPE64_CCDS07480, BRPE64_DCDS05660, BRPE64_DCDS06590.
- Acetaldehyde <=> Acetate. Acetaldehyde + NADP+ + H2O <=> Acetate + NADPH + H+ (R00711, EC 1.2.1.-). Catalysed by aldehyde dehydrogenase: BRPE64_DCDS02550.
- Ethanol <=> Acetaldehyde. Ethanol + NAD+ <=> Acetaldehyde + NADH + H+ (R00754, EC 1.1.1.1). Catalysed by S-(hydroxymethyl)glutathione dehydrogenase / alcohol dehydrogenase: BRPE64_ACDS05220, BRPE64_BCDS10920, BRPE64_CCDS06760.
- (R)-S-Lactoylglutathione => (R)-Lactate. (R)-S-Lactoylglutathione + H2O <=> Glutathione + (R)-Lactate (R01736, EC 3.1.2.6). Catalysed by hydroxyacylglutathione hydrolase: gloB (BRPE64_ACDS19410), BRPE64_ACDS28730.
- (R)-Lactaldehyde <=> Methylglyoxal. (R)-Lactaldehyde + NAD+ <=> Methylglyoxal + NADH + H+ (R02527, EC 1.1.1.79). Catalysed by glyoxylate/hydroxypyruvate reductase: BRPE64_ACDS00870, BRPE64_CCDS06270.
- Methylglyoxal => Pyruvate. Methylglyoxal + NAD+ + H2O <=> Pyruvate + NADH + H+ (R00203, EC 1.2.1.22). Catalysed by lactaldehyde dehydrogenase / glycolaldehyde dehydrogenase: aldA (BRPE64_DCDS00780).
- (S)-Lactaldehyde => (S)-Lactate. (S)-Lactaldehyde + NAD+ + H2O <=> (S)-Lactate + NADH + H+ (R01446, EC 1.2.1.22). Catalysed by lactaldehyde dehydrogenase / glycolaldehyde dehydrogenase: aldA.
- (R)-S-Lactoylglutathione <=> Methylglyoxal. (R)-S-Lactoylglutathione <=> Glutathione + Methylglyoxal (R02530, EC 4.4.1.5). Catalysed by lactoylglutathione lyase: gloA (BRPE64_ACDS04130), BRPE64_CCDS00440.
- Ethanol <=> Acetaldehyde. Ethanol + 2 Ferricytochrome c <=> 2 Ferrocytochrome c + Acetaldehyde + 2 H+ (R05198, EC 1.1.2.8). Catalysed by alcohol dehydrogenase (cytochrome c): BRPE64_BCDS02790, BRPE64_DCDS04120.

Other genes on the map:
- BRPE64_BCDS07930: coenzyme
- BRPE64_CCDS04300: coenzyme
- BRPE64_ACDS15250: D-isomer specific 2-hydroxyacid dehydrogenase NAD-binding [K00090; EC 1.1.1.79, 1.1.1.81, 1.1.1.215]
- BRPE64_ACDS19980: putative 2-ketogluconate reductase [K00090; EC 1.1.1.79, 1.1.1.81, 1.1.1.215]

This pathway is Pyruvate metabolism - Caballeronia insecticola.
KEGG pathway buo00620
Class: Metabolism > Carbohydrate metabolism

Modules complete in this genome:
- Phosphate acetyltransferase-acetate kinase pathway, acetyl-CoA => acetate (M00579)
- CAM (Crassulacean acid metabolism), dark (M00168)
- Pyruvate oxidation, pyruvate => acetyl-CoA (M00307)
